Protein modification > phosphorylation > protein serine/threonine phosphatase superfamily > PPP Fe-Zn-dependent phosphatase families > PP2A-class  phosphatase complexes > regulatory component B1
Eragrostis curvula, MapMan bin assignment (PLAZA 5.0)

Identifier: 18.4.25.1.2.3
Parent bin: Protein modification > phosphorylation > protein serine/threonine phosphatase superfamily > PPP Fe-Zn-dependent phosphatase families > PP2A-class  phosphatase complexes

Genes assigned to this bin (14):
EJB05_03520, EJB05_03538, EJB05_05188, EJB05_10039, EJB05_10047, EJB05_13037, EJB05_13112, EJB05_17389, EJB05_31166, EJB05_33241, EJB05_38999, EJB05_43736, EJB05_55870, EJB05_57315
